# Two-component system - Actinobacteria bacterium
KEGG pathway abai02020
Organism: Actinobacteria bacterium (Prokaryotes > Bacteria > Actinomycetota > unclassified Actinomycetes)
Genes are placed on KEGG's reference pathway by orthology. The organism may not use every step.
Class: Environmental Information Processing > Signal transduction

Two-component signal transduction systems enable bacteria to sense, respond, and adapt to changes in their environment or in their intracellular state. Each two-component system consists of a sensor protein-histidine kinase (HK) and a response regulator (RR). In the prototypical two-component pathway, the sensor HK phosphorylates its own conserved His residue in response to a signal(s) in the environment. Subsequently, the phosphoryl group of HK is transferred onto a specific Asp residue on the RR. The activated RR can then effect changes in cellular physiology, often by regulating gene expression. Two-component pathways thus often enable cells to sense and respond to stimuli by inducing changes in transcription.

[Interactions and regulation (reference wiring, genes placed by orthology)]
* Orthophosphate is linked to IMCC26256_111989 [senX3] (relation type not given).
* IMCC26256_111989 [senX3] activates IMCC26256_111988 [regX3] by phosphorylation.
* IMCC26256_111988 [regX3] induces expression of IMCC26256_111764 [pstS]/IMCC26256_111993 [pstS]/IMCC26256_112271 [pstS] and IMCC26256_111989 [senX3].
* Potassium cation activates IMCC26256_112013 [kdpD].
* IMCC26256_111229 [liaR] induces expression of IMCC26256_111229 [liaR].
* IMCC26256_112319 [mprB]/IMCC26256_111997 [mprB] activates IMCC26256_112318 [mprA]/IMCC26256_111998 [mprA] by phosphorylation.
* IMCC26256_112318 [mprA]/IMCC26256_111998 [mprA] induces expression of IMCC26256_111977 [pepD].
* IMCC26256_11292 [glnD] activates IMCC26256_11606 [glnB]/IMCC26256_11291 [glnB].

[Genes]
* IMCC26256_111989: signal transduction histidine kinase [K07768; EC 2.7.13.3]
* IMCC26256_111988: response regulator with CheY-like receiver domain and winged-helix DNA-binding domain [K07776]
* IMCC26256_111764: phosphate ABC transporter substrate-binding protein, PhoT family [K02040]
* IMCC26256_111993: phosphate ABC transporter, phosphate-binding protein [K02040]
* IMCC26256_112271: ABC-type phosphate transport system, periplasmic component [K02040]
* IMCC26256_111996: trypsin-like serine protease with C-terminal PDZ domain [K04771; EC 3.4.21.107]
* IMCC26256_11790: RNA polymerase, sigma 28 subunit, SigD/FliA/WhiG [K02405]
* IMCC26256_112013: histidine kinase,histidine kinase [K07646; EC 2.7.13.3]
* IMCC26256_111197: uncharacterized protein required for cytochrome oxidase assembly [K02259; EC 1.17.99.9]
* IMCC26256_112319: signal transduction histidine kinase [K07653; EC 2.7.13.3]
* IMCC26256_111997: signal transduction histidine kinase [K07653; EC 2.7.13.3]
* IMCC26256_112318: response regulator with CheY-like receiver domain and winged-helix DNA-binding domain [K07669]
* IMCC26256_111998: two component transcriptional regulator, winged helix family [K07669]
* IMCC26256_111977: PDZ domain [K08372; EC 3.4.21.-]
* IMCC26256_111: chromosomal replication initiator protein DnaA [K02313]
* IMCC26256_11418: citrate lyase beta subunit [K01644; EC 4.1.3.34]
* IMCC26256_112263: carbon storage regulator, CsrA [K03563]
* IMCC26256_11110: carbon storage regulator, CsrA [K03563]
* IMCC26256_111229: two component transcriptional regulator, LuxR family [K11618]
* IMCC26256_111275: Flp pilus assembly protein, pilin Flp [K02651]
* IMCC26256_111278: Flp pilus assembly protein CpaB [K02279]
* IMCC26256_111279: ATPase involved in chromosome partitioning [K02282]
* IMCC26256_11219: Flp pilus assembly protein, ATPase CpaF [K02283; EC 7.4.2.8]
* IMCC26256_11476: Flp pilus assembly protein, ATPase CpaF [K02283; EC 7.4.2.8]
* IMCC26256_111280: Flp pilus assembly protein, ATPase CpaF [K02283; EC 7.4.2.8]
* IMCC26256_11477: Flp pilus assembly protein TadB [K12510]
* IMCC26256_111281: Flp pilus assembly protein TadB [K12510]
* IMCC26256_11478: Flp pilus assembly protein TadB [K12511]
* IMCC26256_111282: Flp pilus assembly protein TadC [K12511]
* IMCC26256_11292: UTP:GlnB (protein PII) uridylyltransferase [K00990; EC 2.7.7.59]
* IMCC26256_11606: nitrogen regulatory protein P-II family [K04751]
* IMCC26256_11291: nitrogen regulatory protein P-II family [K04751]
* IMCC26256_111328: L-glutamine synthetase [K01915; EC 6.3.1.2]
* IMCC26256_11202: glutamine synthetase [K01915; EC 6.3.1.2]
* IMCC26256_11354: glutamine synthetase [K01915; EC 6.3.1.2]
* IMCC26256_111355: acetyl-CoA acetyltransferase [K00626; EC 2.3.1.9]
* IMCC26256_11568: acetyl-CoA acetyltransferase [K00626; EC 2.3.1.9]
* IMCC26256_111702: acetyl-CoA acetyltransferase [K00626; EC 2.3.1.9]
* IMCC26256_11715: acetyl-CoA acetyltransferase [K00626; EC 2.3.1.9]
* IMCC26256_111792: acetyl-CoA acetyltransferase [K00626; EC 2.3.1.9]
* IMCC26256_111842: acetyl-CoA acetyltransferase [K00626; EC 2.3.1.9]
* IMCC26256_11919: acetyl-CoA acetyltransferase [K00626; EC 2.3.1.9]
* IMCC26256_111008: prepilin-type N-terminal cleavage/methylation domain-containing protein [K02650]
* IMCC26256_111009: prepilin-type N-terminal cleavage/methylation domain-containing protein [K02650]
* IMCC26256_111010: prepilin-type N-terminal cleavage/methylation domain-containing protein [K02650]
* IMCC26256_112304: cyclic nucleotide-binding protein [K10914]
* IMCC26256_11262: cAMP-binding protein [K10914]
* IMCC26256_112264: cyclic nucleotide-binding protein [K10914]

[Compounds on the reference map, across all species]
Oxygen; Orthophosphate; L-Glutamate; D-Glucose; Manganese; Oxaloacetate; Zinc cation; Succinate; L-Aspartate; L-Glutamine; Copper; Nitrite; D-Glucose 6-phosphate; Fumarate; (S)-Malate; Citrate; Acetoacetate; CO; Potassium cation; Nitrate; Hydrogen; Nickel; Magnesium cation; Ubiquinone; Nitric oxide; L-Noradrenaline; Nitrogen; L-Adrenaline; Menaquinone; L-Fucose; Trimethylamine N-oxide; Bacitracin; Tetrathionate; (3R)-3-Hydroxydodecanoyl-[acyl-carrier protein]; 2-Demethylmenaquinone; Fe-enterobactin; Vancomycin; Lead; Polymyxin B; N-(3-(S)-Hydroxybutyryl)homoserine lactone; 3-Hydroxy-palmitic acid methyl ester; Ramoplanin A2; Colistin sulfate; Fe3+; AI-2; 3',5'-Cyclic diGMP; CAI-1; 12-Methyltetradecanoic acid; cis-11-Methyl-2-dodecenoic acid; AIP-1; CSP; AIP-2; AIP-3; AIP-4; AgrD1 peptide

[Related pathways]
* Oxidative phosphorylation; Peptidoglycan biosynthesis; Nitrogen metabolism; Flagellar assembly; Bacterial secretion system
